EMBL GEMs Paenibacillus dendritiformis C454: Carbohydrates and related molecules
Organism: Paenibacillus dendritiformis C454
11 reactions and 10 genes.
The model file names no subsystems; reactions are grouped by the subsystem or pathway that their identifiers have in BiGG, VMH, KEGG or MetaCyc, so a group may be only a fragment of its pathway.

1. Aldehyde dehydrogenase  propanal  NAD
   H2O + Nicotinamide adenine dinucleotide + Propanal => 2 H+ + Nicotinamide adenine dinucleotide - reduced + Propionate (n-C3:0)  (cytosol)
   Genes: WP_006677738.1 or WP_006679153.1

2. Aldehyde dehydrogenase  aminoacetaldehyde  NAD
   H2O + Nicotinamide adenine dinucleotide + Aminoacetaldehyde => Glycine + H+ + Nicotinamide adenine dinucleotide - reduced  (cytosol)
   Genes: WP_006677738.1 or WP_006679153.1

3. Aldehyde dehydrogenase  hexanal  NAD, EC 1.2.1.3, 1.2.1.36, 1.2.1.48
   H2O + Nicotinamide adenine dinucleotide + Hexanal => 2 H+ + Hexanoate (n-C6:0) + Nicotinamide adenine dinucleotide - reduced  (cytosol)
   Genes: WP_006677738.1 or WP_006679153.1

4. Arabinose reductase, EC 1.1.1.2, 1.1.1.21
   L-Arabinose + H+ + Nicotinamide adenine dinucleotide phosphate - reduced <=> Nicotinamide adenine dinucleotide phosphate + L Arabinitol  (cytosol)
   Genes: WP_006674646.1

5. FORAMD, EC 3.5.1.49
   H2O + Formamide => Formate + Ammonium  (cytosol)

6. Gluconokinase, EC 2.7.1.12
   ATP + D Gluconate => 6-Phospho-D-gluconate + ADP + H+  (cytosol)
   Genes: WP_006675524.1

7. Inositol catabolic reactions  lumped
   ATP + 2-Inosose => ADP + Dihydroxyacetone phosphate + 2 H+ + Malonate semialdehyde  (cytosol)

8. Methyl cis aconitase
   2-Methylcitrate <=> Methylisocitrate  (cytosol)
   Genes: WP_006674612.1

9. B phosphoglucomutase, EC 5.4.2.6
   Beta D glucose 6 phosphate <=> Beta D Glucose 1 phosphate  (cytosol)
   Genes: WP_006678701.1

10. Salicin 6 phosphate glucohydrolase, EC 3.2.1.86
   H2O + Salicin 6-phosphate => D-Glucose 6-phosphate + 2 Hydroxymethyl phenol  (cytosol)
   Genes: WP_006679240.1

11. Succinate dehydrogenase
   Flavin adenine dinucleotide reduced [cytosol] + 2 H+ [extracellular space] + Menaquinone 7 [cytosol] => Flavin adenine dinucleotide oxidized [cytosol] + 2 H+ [cytosol] + Menaquinol 7 [cytosol]
   Genes: WP_006676034.1 and WP_006676035.1 and WP_006676036.1

Genes: WP_006677738.1, WP_006679153.1, WP_006674646.1, WP_006675524.1, WP_006674612.1, WP_006678701.1, WP_006679240.1, WP_006676034.1, WP_006676035.1, WP_006676036.1